Organism: Canis lupus familiaris

Receptors in cell-cell communication lists:
LHCGR: listed by ConnectomeDB2025; inferred from the human pair; PMID 12727981, 1922095, 3470775

Ligand: LHB
Protein name: Lutropin subunit beta (Fragment)